# Protein biosynthesis > organelle machinery > plastidial ribosome

Organism: Zoysia japonica ssp. nagirizaki
Source: MapMan bin assignment (PLAZA 5.0)

Protein biosynthesis > organelle machinery > plastidial ribosome > large ribosomal subunit proteome (38):
Zjn_sc00003.1.g14180.1.sm.mkhc, Zjn_sc00045.1.g04400.1.am.mkhc, Zjn_sc00034.1.g02660.1.sm.mkhc, Zjn_sc00008.1.g04100.1.am.mk, Zjn_sc00003.1.g00430.1.sm.mkhc, Zjn_sc00068.1.g01310.1.sm.mkhc, Zjn_sc00133.1.g00710.1.sm.mkhc, Zjn_sc00016.1.g05550.1.sm.mk, Zjn_sc00043.1.g03040.1.am.mk, Zjn_sc00186.1.g00180.1.am.mk, Zjn_sc00003.1.g05600.1.sm.mk, Zjn_sc00005.1.g00630.1.am.mk, Zjn_sc00009.1.g02260.1.sm.mkhc, Zjn_sc00027.1.g01400.1.am.mk, Zjn_sc00036.1.g01380.1.am.mk, Zjn_sc00069.1.g00400.1.sm.mkhc, Zjn_sc00003.1.g14390.1.sm.mkhc, Zjn_sc00029.1.g01070.1.am.mk, Zjn_sc00009.1.g09230.1.sm.mk, Zjn_sc00002.1.g07030.1.sm.mk, Zjn_sc00003.1.g04230.1.am.mk, Zjn_sc00011.1.g03340.1.sm.mkhc, Zjn_sc00007.1.g04300.1.am.mkhc, Zjn_sc00147.1.g00900.1.sm.mk, Zjn_sc00008.1.g02270.1.sm.mkhc,
Zjn_sc00037.1.g04830.1.am.mk, Zjn_sc00002.1.g01200.1.sm.mkhc, Zjn_sc00179.1.g00150.1.am.mk, Zjn_sc00029.1.g05940.1.am.mkhc, Zjn_sc00138.1.g00460.1.sm.mkhc, Zjn_sc00002.1.g16220.1.am.mk, Zjn_sc00003.1.g07920.1.am.mkhc, Zjn_sc00016.1.g06750.1.am.mk, Zjn_sc00007.1.g00490.1.sm.mkhc, Zjn_sc00013.1.g09140.1.sm.mkhc, Zjn_sc00002.1.g05640.1.sm.mk, Zjn_sc00026.1.g02240.1.sm.mkhc, Zjn_sc00022.1.g00810.1.am.mkhc

Protein biosynthesis > organelle machinery > plastidial ribosome > small ribosomal subunit proteome (17):
- Zjn_sc00013.1.g05500.1.sm.mk
- Zjn_sc00035.1.g00580.1.sm.mkhc
- Zjn_sc00013.1.g01450.1.sm.mkhc
- Zjn_sc00086.1.g02360.1.am.mk
- Zjn_sc00002.1.g11600.1.sm.mkhc
- Zjn_sc00014.1.g09780.1.am.mk
- Zjn_sc00003.1.g09360.1.sm.mkhc
- Zjn_sc00004.1.g14290.1.sm.mk
- Zjn_sc00029.1.g02090.1.am.mkhc
- Zjn_sc00014.1.g01400.1.sm.mkhc
- Zjn_sc00058.1.g00780.1.sm.mkhc
- Zjn_sc00003.1.g02350.1.sm.mkhc
- Zjn_sc00002.1.g03510.1.sm.mkhc
- Zjn_sc00091.1.g00240.1.sm.mkhc
- Zjn_sc00013.1.g09760.1.sm.mk
- Zjn_sc05585.1.g00010.1.am.mk
- Zjn_sc00045.1.g02100.1.am.mk

Protein biosynthesis > organelle machinery > plastidial ribosome > plastidial ribosome-associated proteins (8):
Zjn_sc00012.1.g04950.1.sm.mkhc, Zjn_sc00014.1.g10440.1.am.mkhc, Zjn_sc00017.1.g00560.1.sm.mkhc, Zjn_sc00025.1.g00720.1.sm.mkhc, Zjn_sc00026.1.g04040.1.sm.mkhc, Zjn_sc00067.1.g02580.1.sm.mkhc, Zjn_sc00072.1.g00850.1.am.mk, Zjn_sc00090.1.g01080.1.sm.mkhc

Identifier: 17.7.2
Parent bin: Protein biosynthesis > organelle machinery
Child terms with annotated genes: Protein biosynthesis > organelle machinery > plastidial ribosome > large ribosomal subunit proteome (38); Protein biosynthesis > organelle machinery > plastidial ribosome > small ribosomal subunit proteome (17); Protein biosynthesis > organelle machinery > plastidial ribosome > plastidial ribosome-associated proteins (8)
